Organism: Tarenaya hassleriana
Source: MapMan bin assignment (PLAZA 5.0)

Genes assigned to this bin (19):
THA.LOC104800293, THA.LOC104803731, THA.LOC104804516, THA.LOC104806038, THA.LOC104806706, THA.LOC104809336, THA.LOC104810123, THA.LOC104811713, THA.LOC104811930, THA.LOC104812828, THA.LOC104813347, THA.LOC104816531, THA.LOC104823181, THA.LOC104823370, THA.LOC104824343, THA.LOC104825877, THA.LOC104826839, THA.LOC104827626, THA.LOC104827761

MapMan bin: Phytohormone action > abscisic acid > perception and signalling > receptor activities > cytoplasm-localized receptor complex > receptor component PYL/RCAR
Identifier: 11.1.2.1.1.1
Parent bin: Phytohormone action > abscisic acid > perception and signalling > receptor activities > cytoplasm-localized receptor complex
